Iron-sulfur cluster biosynthesis in Chitinophaga silvatica

Class: Cofactor biosynthesis. Proteins placed by automatic annotation (unreviewed entries).

Member: cysteine desulfurase (EC 2.8.1.7). Genes: iscS (DVR12_12435, A0A3E1YA65)
  (sulfur carrier)-H + L-cysteine = (sulfur carrier)-SH + L-alanine [RHEA:43892]
